One subsystem of EMBL GEMs Thermosipho melanesiensis BI429, a genome-scale metabolic model of Thermosipho melanesiensis BI429: 3 reactions and 2 genes.
The model file names no subsystems; reactions are grouped by the subsystem or pathway that their identifiers have in BiGG, VMH, KEGG or MetaCyc, so a group may be only a fragment of its pathway.

1. Galactose 1 phosphate uridylyltransferase, EC 2.7.7.64
   Alpha-D-Galactose 1-phosphate + H+ + UTP ⇌ Diphosphate + UDPgalactose  (cytosol)
   Genes: WP_012056315.1 or WP_012056653.1

2. Beta-glucuronidase (tryptophanyl)
   H2O + Tryptophanyl-beta-D-glucuronide → D-Glucuronate + H+ + L-Tryptophan  (cytosol)

3. Glucuronosyltransferase (tryptophanyl)
   L-Tryptophan + UDP-D-glucuronate ⇌ UDP + Tryptophanyl-beta-D-glucuronide  (cytosol)

Genes: WP_012056315.1, WP_012056653.1

Subsystem: Galactose metabolism